# Carbon fixation pathways in prokaryotes - Burkholderia pyrrocinia
KEGG pathway bpyr00720
Organism: Burkholderia pyrrocinia (Prokaryotes > Bacteria > Betaproteobacteria > Burkholderia)
Genes are placed on KEGG's reference pathway by orthology. The organism may not use every step.
Class: Metabolism > Energy metabolism

[Phosphate acetyltransferase-acetate kinase pathway, acetyl-CoA => acetate (module M00579, complete in this genome)]
1. Acetyl-CoA <=> Acetyl phosphate. Acetyl-CoA + Orthophosphate <=> CoA + Acetyl phosphate (R00230, EC 2.3.1.8). Catalysed by phosphate acetyltransferase: ABD05_25365.
2. Acetyl phosphate <=> Acetate. ATP + Acetate <=> ADP + Acetyl phosphate (R00315, EC 2.7.2.1). Catalysed by acetate kinase: ABD05_25370.

[Reductive citrate cycle (Arnon-Buchanan cycle) (module M00173, partly present)]
1. Acetyl-CoA => Pyruvate. Reaction R01196 or R10866. No gene is listed for this step.
2. Pyruvate => Phosphoenolpyruvate. ATP + Pyruvate + H2O <=> AMP + Phosphoenolpyruvate + Orthophosphate (R00199, EC 2.7.9.2). Catalysed by pyruvate, water dikinase: ABD05_16205.
3. Phosphoenolpyruvate => Oxaloacetate. Orthophosphate + Oxaloacetate <=> H2O + Phosphoenolpyruvate + CO2 (R00345, EC 4.1.1.31). Catalysed by phosphoenolpyruvate carboxylase: ABD05_02150.
4. Oxaloacetate => (S)-Malate. (S)-Malate + NAD+ <=> Oxaloacetate + NADH + H+ (R00342, EC 1.1.1.37). Catalysed by malate dehydrogenase: ABD05_16975.
5. (S)-Malate <=> Fumarate. (S)-Malate <=> Fumarate + H2O (R01082, EC 4.2.1.2). Catalysed by fumarate hydratase, class I: ABD05_00980; fumarate hydratase, class II: ABD05_11060.
6. Fumarate <=> Succinate. Quinone + Succinate <=> Hydroquinone + Fumarate (R02164, EC 1.3.5.1). Catalysed by succinate dehydrogenase flavoprotein subunit: ABD05_16955; succinate dehydrogenase iron-sulfur subunit: sdhB (ABD05_16950); succinate dehydrogenase cytochrome b subunit: ABD05_16965; succinate dehydrogenase membrane anchor subunit: ABD05_16960.
7. Succinate => Succinyl-CoA. ATP + Succinate + CoA <=> ADP + Orthophosphate + Succinyl-CoA (R00405, EC 6.2.1.5). Catalysed by succinyl-CoA synthetase alpha subunit: ABD05_03270; succinyl-CoA synthetase beta subunit: sucC (ABD05_03275).
8. Succinyl-CoA => 2-Oxoglutarate. Reaction R01197. No gene is listed for this step.
9. 2-Oxoglutarate => Isocitrate. Isocitrate + NADP+ <=> 2-Oxoglutarate + CO2 + NADPH + H+ (R00267, EC 1.1.1.42). Catalysed by isocitrate dehydrogenase: ABD05_02665, ABD05_02670.
10. Isocitrate => cis-Aconitate. Isocitrate <=> cis-Aconitate + H2O (R01900, EC 4.2.1.3). Catalysed by aconitate hydratase: acnA (ABD05_16995); aconitate hydratase 2 / 2-methylisocitrate dehydratase: ABD05_26465.
11. cis-Aconitate => Citrate. Citrate <=> cis-Aconitate + H2O (R01325, EC 4.2.1.3). Catalysed by aconitate hydratase: acnA; aconitate hydratase 2 / 2-methylisocitrate dehydratase: ABD05_26465.
12. Citrate => (3S)-Citryl-CoA. Reaction R01322. No gene is listed for this step.
13. (3S)-Citryl-CoA => Oxaloacetate + Acetyl-CoA. Reaction R00354. No gene is listed for this step.

[Further reactions]
- Acetyl-CoA => Malonyl-CoA. ATP + Acetyl-CoA + HCO3- <=> ADP + Orthophosphate + Malonyl-CoA (R00742, EC 6.4.1.2). Catalysed by acetyl-CoA carboxylase, biotin carboxylase subunit: ABD05_08610; acetyl-CoA carboxylase carboxyl transferase subunit alpha: ABD05_00305; acetyl-CoA carboxylase carboxyl transferase subunit beta: ABD05_16820; acetyl-CoA carboxylase biotin carboxyl carrier protein: ABD05_08615.
- 3-Methylfumaryl-CoA => (3S)-Citramalyl-CoA. 3-Methylfumaryl-CoA + H2O <=> (3S)-Citramalyl-CoA (R09282, EC 4.2.1.153). Catalysed by 3-methylfumaryl-CoA hydratase: ABD05_34465.
- Acetoacetyl-CoA => Acetyl-CoA. 2 Acetyl-CoA <=> CoA + Acetoacetyl-CoA (R00238, EC 2.3.1.9). Catalysed by acetyl-CoA C-acetyltransferase: ABD05_03895, ABD05_15085, ABD05_15130, ABD05_28520, ABD05_31260, ABD05_34715.
- 10-Formyltetrahydrofolate => 5,10-Methenyltetrahydrofolate. 5,10-Methenyltetrahydrofolate + H2O <=> 10-Formyltetrahydrofolate + H+ (R01655, EC 3.5.4.9). Catalysed by methylenetetrahydrofolate dehydrogenase (NADP+) / methenyltetrahydrofolate cyclohydrolase: ABD05_00615.
- 5,10-Methenyltetrahydrofolate => 5,10-Methylenetetrahydrofolate. 5,10-Methylenetetrahydrofolate + NADP+ <=> 5,10-Methenyltetrahydrofolate + NADPH (R01220, EC 1.5.1.5). Catalysed by methylenetetrahydrofolate dehydrogenase (NADP+) / methenyltetrahydrofolate cyclohydrolase: ABD05_00615.
- 5,10-Methylenetetrahydrofolate => 5-Methyltetrahydrofolate. 5-Methyltetrahydrofolate + NAD+ <=> 5,10-Methylenetetrahydrofolate + NADH + H+ (R07168, EC 1.5.1.54). Catalysed by methylenetetrahydrofolate reductase (NADH): ABD05_06990.
- Acetate => Acetyl-CoA. ATP + Acetate + CoA <=> AMP + Diphosphate + Acetyl-CoA (R00235, EC 6.2.1.1). Catalysed by acetyl-CoA synthetase: ABD05_00965, ABD05_12335, ABD05_24480, ABD05_34705.

[Modules complete in this genome]
- Phosphate acetyltransferase-acetate kinase pathway, acetyl-CoA => acetate (M00579)
